microRNA family: miR-205-5p (seed CCUUCAU)
Species: Mus musculus
Database: TargetScanHuman 8.0
Description: Members: mmu-miR-205-5p UCCUUCAUUCCACCGGAGUCUG
Method: default predictions from seed matches in 3' UTRs; a lower score predicts stronger repression; sites lie in this species' sequence aligned to the human 3' UTR, and genes are matched by the human symbol

Cumulative weighted context++ score -0.4 or lower (34):
Abhd10, Acsl1, Alg11, Arrb2, Bicc1, Btbd3, C11orf34, Cdh11, Cerkl, Chn1, Cldn11, Cltc, Col16a1, Coxfa4, Gxylt1, Hs3st1, Leng9, Lrp1, Marcks, Mtfr1l, Pet117, Rap2b, Rbmx, Rcbtb1, Rnf146,
Selenot, Septin4, Sh3gl3, Slc35a1, Slc35b3, Srsf10, Ssbp3, Timcc, TP53BP2

Score from -0.4 to -0.2 (97):
- Aak1 (AP2 associated kinase 1)
- Abhd17b (abhydrolase domain containing 17B)
- Adamts9 (ADAM metallopeptidase with thrombospondin type 1 motif 9)
- Afdn (afadin, adherens junction formation factor)
- Angpt2 (angiopoietin 2)
- Bbof1 (basal body orientation factor 1)
- C16orf52
- C3orf80
- Calu (calumenin)
- Cbx1 (chromobox 1)
- Ccdc43 (coiled-coil domain containing 43)
- Ccnj (cyclin J)
- Clk3 (CDC-like kinase 3)
- Cnih1 (cornichon family AMPA receptor auxiliary protein 1)
- Crmp1 (collapsin response mediator protein 1)
- Ctps2 (cytidine 5'-triphosphate synthase 2)
- Ddx11 (DEAD/H box helicase 11)
- Ddx5 (DEAD box helicase 5)
- Dgcr8 (DGCR8, microprocessor complex subunit)
- Dlg2 (discs large MAGUK scaffold protein 2)
- Dusp7 (dual specificity phosphatase 7)
- E2f1 (E2F transcription factor 1)
- Eaf1 (ELL associated factor 1)
- Elf1 (E74 like ETS transcription factor 1)
- Enc1 (ectodermal-neural cortex 1)
- Epb41 (erythrocyte membrane protein band 4.1)
- Epb41l4b (erythrocyte membrane protein band 4.1 like 4b)
- Erbb3 (erb-b2 receptor tyrosine kinase 3)
- Errfi1 (ERBB receptor feedback inhibitor 1)
- Esrrg (estrogen-related receptor gamma)
- Ezr (ezrin)
- Fa2h (fatty acid 2-hydroxylase)
- Fam168a (family with sequence similarity 168, member A)
- Fbxo24 (F-box protein 24)
- Fnbp1l (formin binding protein 1-like)
- Gata3 (GATA binding protein 3)
- Golm2 (golgi membrane protein 2)
- Hells (helicase, lymphoid specific)
- Hsd17b11 (hydroxysteroid (17-beta) dehydrogenase 11)
- Hycc1 (hyccin PI4KA lipid kinase complex subunit 1)
- Il1r1 (interleukin 1 receptor, type I)
- Inhba (inhibin beta-A)
- Inppl1 (inositol polyphosphate phosphatase-like 1)
- Irf2bpl (interferon regulatory factor 2 binding protein-like)
- Ivns1abp (influenza virus NS1A binding protein)
- Lamc1 (laminin, gamma 1)
- Lhfpl2 (lipoma HMGIC fusion partner-like 2)
- Lims2 (LIM and senescent cell antigen like domains 2)
- Lrrk2 (leucine-rich repeat kinase 2)
- Lsamp (limbic system-associated membrane protein)
- Mdm4 (MDM4 regulator of p53)
- Mfng (MFNG O-fucosylpeptide 3-beta-N-acetylglucosaminyltransferase)
- Mgrn1 (mahogunin, ring finger 1)
- Micu3 (mitochondrial calcium uptake family, member 3)
- Mier3 (MIER family member 3)
- Mmd (monocyte to macrophage differentiation-associated)
- Msi2 (musashi RNA-binding protein 2)
- Naa11 (N(alpha)-acetyltransferase 11, NatA catalytic subunit)
- Naa25 (N(alpha)-acetyltransferase 25, NatB auxiliary subunit)
- Nacc2 (nucleus accumbens associated 2, BEN and BTB (POZ) domain containing)
- Nalf1 (NALCN channel auxiliary factor 1)
- Ntng1 (netrin G1)
- Pde3b (phosphodiesterase 3B, cGMP-inhibited)
- Phb1 (prohibitin 1)
- Phc2 (polyhomeotic 2)
- Piezo1 (piezo-type mechanosensitive ion channel component 1)
- Plcb1 (phospholipase C, beta 1)
- Pnn (pinin)
- Psme3 (proteaseome (prosome, macropain) activator subunit 3 (PA28 gamma, Ki))
- Ptprm (protein tyrosine phosphatase receptor type M)
- Rab11fip2 (RAB11 family interacting protein 2 (class I))
- Rbm47 (RNA binding motif protein 47)
- Rbms1 (RNA binding motif, single stranded interacting protein 1)
- Reep5 (receptor accessory protein 5)
- Rnd3 (Rho family GTPase 3)
- Rnf157 (ring finger protein 157)
- Rnf207 (ring finger protein 207)
- Rtn3 (reticulon 3)
- Sbf2 (SET binding factor 2)
- Septin5 (septin 5)
- Sgms1 (sphingomyelin synthase 1)
- SIAH1
- Slc19a2 (solute carrier family 19 (thiamine transporter), member 2)
- Slc71a2 (solute carrier family 71 member 2)
- Sorbs1 (sorbin and SH3 domain containing 1)
- Taok1 (TAO kinase 1)
- Tbcel (tubulin folding cofactor E-like)
- Tgfa (transforming growth factor alpha)
- Tmem255a (transmembrane protein 255A)
- Tubb6 (tubulin, beta 6 class V)
- Ube2n (ubiquitin-conjugating enzyme E2N)
- Vasn (vasorin)
- Vegfa (vascular endothelial growth factor A)
- Wwc1 (WW, C2 and coiled-coil domain containing 1)
- Zeb2 (zinc finger E-box binding homeobox 2)
- Zfp518b (zinc finger protein 518B)
- Zfp57 (zinc finger protein 57)

Score weaker than -0.2, or not scored (301):
Camkk1, Gpat4, Kcnmb4, Tm9sf2, Tead1, Nfat5, Erbb4, Dnm3, Armc8, Gba1, Tti1, Mical2, Aebp2, Sema4c, Zhx3, Unc5d, C12orf29, Sertad2, Frk, Cep128, Csf1, Rbfox3, Pafah1b1, Zfp609, C17orf97,
Ago1, Ptprg, Wnk2, Scn2a, Slc24a2, Wwc2, Fbxo22, Eif4e, Sall4, Rora, Trps1, Rttn, Zeb1, Nr3c2, Hmgb1, Xpo4, Cdc42bpb, Cdc27, Ddr1, Tent4b, AC010336.1, Nfib, Taco1, Tnrc6c, Ubqln2,
Rab14, Zswim4, Tmem236, Zfp536, Prdm16, Wac, Galnt3, Ptprj, Ppp3r1, Abca9, Itgb3bp, Dok4, Srgap1, Bean1, Mid1ip1, Casd1, Herc3, Nufip2, Ap1ar, Rara, Etnk1, Lpcat1, Runx3, Lrp6, Stxbp6,
Gins1, Stk3, Tasor, AC012215.1, Nsf, Lcor, Qki, Eps8, Kpna1, Klf3, Grb10, Hmx3, Mapk3, Arfgef1, Hnrnph3, Lysmd4, Qtman, Nhsl2, Rps6ka3, Ccdc93, P2ry1, Acbd5, Hoxd13, Cox4i1, Ppp1r1c,
Slc30a7, Ldb3, Bcl6, Commd10, Khnyn, Erp29, Slk, Atp7a, Kazn, Sipa1l1, Prkce, Clcn6, Tram2, Scmh1, Pax9, Amot, Ccdc85c, Kif1b, C20orf194, Fam120a, Hdx, Purg, Hipk3, Lpar1, Slc4a4,
Il6st, Hoxc12, Pgap3, Zdhhc9, Tial1, Smad5, Ppp1r3a, Papln, Klf7, Svip, Mtmr4, Nudt18, Tns1, Trak2, Aldh6a1, Rbpms2, Ano10, Tsc22d1, Xirp2, Ubr1, Cadm1, Agps, Ippk, Nalf2, Yes1,
Smad1, Togaram2, Kntc1, Msl2, Kif26b, ZNF597, Xrn1, Spopl, Ddx6, Fam216b, Bambi, Ipo7, Naa10, Rab30, Lin9, Psd3, Vps13b, Luc7l3, Trp53inp1, Tm9sf3, Usp7, Tigd2, Map3k9, Bend4, Chst7,
Ereg, Eva1c, Kmt2a, Aff1, Ube2e3, Txnrd1, Ran, Tlk1, Ksr1, Zfp800, Klhl31, Nhs, Septin3, Hoxd9, Seh1l, Mbnl3, Tlcd5, Ncoa1, Ggcx, Ubfd1, Septin11, Lratd2, Nutf2, Prkca, Fgfrl1,
Hnrnpr, Tbc1d13, Ubiad1, Fgf14, Mtrf1l, Ess2, Mga, Crebrf, Pde7a, Hif1an, Arid1a, Dgcr2, Med1, Pou2f1, S1pr1, Ank2, Axin2, Elavl4, Susd1, Hnrnpk, Dsc1, St6galnac5, Bmf, Syt14, Klf12,
Phyhipl, Ap1g1, Zcchc14, Nr6a1, Secisbp2l, Actb, Nup62cl, Vcf1, Tm2d3, Strbp, Glis3, Fbxl3, Itga5, Cdc20b, Pard6b, Miga2, Smim14, Fat3, Dsc3, Magi1, Tcea2, Rab11fip1, Magi2, Kat7, Nsun5,
Spry1, Etf1, Runx2, ARHGAP19-SLIT1, Dock11, Cpeb2, Pja2, Ube2g1, Evx1, Klhl15, Csnk1a1, Wdtc1, Ppp1r13b, Cmtm4, Ddx52, Bmper, Dst, Calcrl, Prox1, Stk10, Sox7, Tnr, Ctnna1, Tnpo1, Jade1,
Snx27, Gpatch2l, Tor1aip2, Tnrc6b, Spg11, Lrch3, Ext1, Sae1, Rab9b, Snn, Lbh, Mprip, Rnf4, Sp4, Cdh19, Rbm12, Vti1b, Zbtb20, Dmxl1, Gtf3c2, Pfkfb3, B4galt6, Magi3, Csnk2a1, Sik2,
Jph4
